Pathway: Biotin metabolism - Chlamydophila parapsittaci
KEGG pathway cpaa00780
Organism: Chlamydophila parapsittaci (Prokaryotes > Bacteria > Chlamydiota > Chlamydia)
Projected from a reference pathway through KEGG orthologs, so not all of it need apply to this organism.
Only part of this genome's gene assignments is listed here.
Class: Metabolism > Metabolism of cofactors and vitamins

Biotin (vitamin H or vitamin B7) is the essential cofactor of biotin-dependent carboxylases, such as pyruvate carboxylase and acetyl-CoA carboxylase. Mammals cannot synthesize biotin, while in bacteria, fungi, and plants it is synthesized from pimelate thioester through different pathways. In E. coli and many organisms, pimelate thioester is derived from malonyl-ACP. The pathway starts with the methylation to malonyl-ACP methyl ester, followed by the fatty acid chain elongation cycle to form pimeloyl-ACP methyl ester, which is then demethylated to form pimeloyl-ACP. Pimeloyl-ACP is converted to biotin through the final four steps in the biotin bicyclic ring assembly, which are conserved among biotin-producing organisms. In B. subtilis, biotin is derived from pimeloyl-ACP formed by oxidative cleavage of long-chain acyl-ACPs. Some bacteria synthesize biotin from pimeloyl-CoA derived from pimelate. Biotin is covalently attached to biotin-dependent carboxylase by biotin protein ligase, also known as holocarboxylase synthase in mammals, to form an active holocarboxylase. After degradation of the biotinylated carboxylase into biocytin, it is further degraded by biotinidase to release free biotin, which is recycled in holocarboxylase synthesis. Biotin is catabolized by beta-oxidation of the valeric acid side chain or oxidation of sulfur in the heterocyclic ring.

## Biotin biosynthesis, pimeloyl-ACP/CoA => biotin (module M00123, complete in this genome)
(1) Pimeloyl-[acyl-carrier protein] => 8-Amino-7-oxononanoate. Pimeloyl-[acyl-carrier protein] + L-Alanine <=> 8-Amino-7-oxononanoate + Acyl-carrier protein + CO2 (R10124, EC 2.3.1.47). Catalysed by 8-amino-7-oxononanoate synthase: FI836_01170.
(2) New starting compound: Pimeloyl-CoA => 8-Amino-7-oxononanoate. Pimeloyl-CoA + L-Alanine <=> 8-Amino-7-oxononanoate + CoA + CO2 (R03210, EC 2.3.1.47). Catalysed by 8-amino-7-oxononanoate synthase: FI836_01170.
(3) 8-Amino-7-oxononanoate => 7,8-Diaminononanoate. S-Adenosyl-L-methionine + 8-Amino-7-oxononanoate <=> S-Adenosyl-4-methylthio-2-oxobutanoate + 7,8-Diaminononanoate (R03231, EC 2.6.1.62). Catalysed by adenosylmethionine---8-amino-7-oxononanoate aminotransferase: bioA (FI836_01180).
(4) 7,8-Diaminononanoate => Dethiobiotin. ATP + 7,8-Diaminononanoate + CO2 <=> ADP + Orthophosphate + Dethiobiotin (R03182, EC 6.3.3.3). Catalysed by dethiobiotin synthetase: bioD (FI836_01175).
(5) Dethiobiotin => Biotin. Dethiobiotin + Sulfur donor + 2 S-Adenosyl-L-methionine + 2 e- + 2 H+ <=> Biotin + 2 L-Methionine + 2 5'-Deoxyadenosine (R01078, EC 2.8.1.6). Catalysed by biotin synthase: bioB (FI836_01165).

## Further reactions
  Malonyl-[acp] methyl ester => 3-Ketoglutaryl-[acp] methyl ester. Malonyl-[acp] methyl ester + Malonyl-[acyl-carrier protein] <=> 3-Ketoglutaryl-[acp] methyl ester + CO2 + Acyl-carrier protein (R10115, EC 2.3.1.179). Catalysed by 3-oxoacyl-[acyl-carrier-protein] synthase II: fabF (FI836_01845).
  3-Hydroxyglutaryl-[acp] methyl ester => Enoylglutaryl-[acp] methyl ester. 3-Hydroxyglutaryl-[acp] methyl ester <=> Enoylglutaryl-[acp] methyl ester + H2O (R10117, EC 4.2.1.59). Catalysed by 3-hydroxyacyl-[acyl-carrier-protein] dehydratase: fabZ (FI836_03160).
  Glutaryl-[acp] methyl ester => 3-Ketopimeloyl-[acp] methyl ester. Glutaryl-[acp] methyl ester + Malonyl-[acyl-carrier protein] <=> 3-Ketopimeloyl-[acp] methyl ester + CO2 + Acyl-carrier protein (R10119, EC 2.3.1.179). Catalysed by 3-oxoacyl-[acyl-carrier-protein] synthase II: fabF.
  3-Hydroxypimeloyl-[acp] methyl ester => Enoylpimeloyl-[acp] methyl ester. 3-Hydroxypimeloyl-[acp] methyl ester <=> Enoylpimeloyl-[acp] methyl ester + H2O (R10121, EC 4.2.1.59). Catalysed by 3-hydroxyacyl-[acyl-carrier-protein] dehydratase: fabZ.
  8-Amino-7-(carboxyamino)nonanoate => Dethiobiotin. 8-Amino-7-(carboxyamino)nonanoate + ATP <=> Dethiobiotin + ADP + Orthophosphate (R12934, EC 6.3.3.3). Catalysed by dethiobiotin synthetase: bioD.

## Modules complete in this genome
  Biotin biosynthesis, pimeloyl-ACP/CoA => biotin (M00123)
